A KEGG organism pathway
Organism: Corynebacterium zhongnanshanii (Prokaryotes > Bacteria > Actinomycetota > Corynebacterium)
Genes are placed on KEGG's reference pathway by orthology. The organism may not use every step.

Reaction sequence 1:
1. D-Galactose <=> alpha-D-Galactose (R10619, EC 5.1.3.3). Catalysed by aldose 1-epimerase: IAU67_01495.
2. alpha-D-Galactose => alpha-D-Galactose 1-phosphate. ATP + alpha-D-Galactose <=> ADP + alpha-D-Galactose 1-phosphate (R01092, EC 2.7.1.6). Catalysed by galactokinase: galK (IAU67_01515).
3. alpha-D-Galactose 1-phosphate + UDP-glucose <=> UDP-alpha-D-galactose + D-Glucose 1-phosphate. UDP-glucose + alpha-D-Galactose 1-phosphate <=> D-Glucose 1-phosphate + UDP-alpha-D-galactose (R00955, EC 2.7.7.12). Catalysed by UDPglucose--hexose-1-phosphate uridylyltransferase: galT (IAU67_01510).
4. UDP-alpha-D-galactose <=> UDP-glucose. UDP-glucose <=> UDP-alpha-D-galactose (R00291, EC 5.1.3.2). Catalysed by UDP-glucose 4-epimerase: IAU67_00965, galE (IAU67_05015).

Further reactions:
UDP-alpha-D-galactose <=> UDP-alpha-D-galactofuranose (R00505, EC 5.4.99.9). Catalysed by UDP-galactopyranose mutase: glf (IAU67_08355).
D-Tagatose 6-phosphate <=> D-Tagatose 1,6-bisphosphate. D-Tagatose 6-phosphate + ATP <=> D-Tagatose 1,6-bisphosphate + ADP (R03236, EC 2.7.1.11). Catalysed by ATP-dependent phosphofructokinase / diphosphate-dependent phosphofructokinase: IAU67_05905.
alpha-D-Glucose <=> alpha-D-Glucose 6-phosphate. ATP + alpha-D-Glucose <=> ADP + alpha-D-Glucose 6-phosphate (R01786, EC 2.7.1.2). Catalysed by glucokinase: IAU67_03285.
D-Glucose 1-phosphate <=> UDP-glucose. UTP + D-Glucose 1-phosphate <=> Diphosphate + UDP-glucose (R00289, EC 2.7.7.9). Catalysed by UTP--glucose-1-phosphate uridylyltransferase: IAU67_06995.

This pathway is Galactose metabolism - Corynebacterium zhongnanshanii.
KEGG pathway czo00052
Class: Metabolism > Carbohydrate metabolism

Modules complete in this genome:
Galactose degradation, Leloir pathway, galactose => alpha-D-glucose-1P (M00632)
UDP-Gal biosynthesis, Gal => UDP-Gal (M00554)
UDP-Galf biosynthesis, UDP-Glc => UDP-Galf (M01004)
